Treponema pallidum Japan288

Carbohydrate-active enzymes of this genome, by CAZy family (locus or protein name [GenBank protein]).
Taxonomy ID: 160
Lineage: cellular organisms; Bacteria; Pseudomonadati; Spirochaetota; Spirochaetia; Treponematales; Treponemataceae; Treponema
Glycoside Hydrolases (GH) in 5 proteins; GlycosylTransferases (GT) in 5 proteins; Carbohydrate-Binding Modules (CBM) in 7 proteins

GH23
  KEA24_00210 [QUL49663.1]
GH23+CBM50+CBM50
  KEA24_03115 [QUL49267.1]
GH57
  KEA24_01780 [QUL49931.1]
  KEA24_00760 [QUL49761.1]
GH63
  KEA24_04620 [QUL49532.1]
GT26
  KEA24_01410 [QUL49870.1]
GT28
  KEA24_02605 (MurG) [QUL50075.1]
GT51
  KEA24_03540 [QUL49337.1]
GT119
  KEA24_02485 (RodA) [QUL50058.1]
  KEA24_01925 (FtsW) [QUL49957.1]
CBM50
  KEA24_00205 [QUL49662.1]
  KEA24_01315 [QUL49855.1]
  KEA24_03545 [QUL50128.1]
  KEA24_00800 [QUL49769.1]
CBM50+CBM50
  KEA24_04300 [QUL49477.1]
  KEA24_02200 [QUL50008.1]